Ubiquinone biosynthesis in Methylomonas koyamae

Class: Cofactor biosynthesis. Proteins placed by automatic annotation (unreviewed entries).

Member: chorismate lyase (EC 4.1.3.40). Genes: ubiC (A1355_08665, A0A177NJ48)
  chorismate = 4-hydroxybenzoate + pyruvate [RHEA:16505]
Member: 4-hydroxybenzoate polyprenyltransferase (EC 2.5.1.39). Genes: ubiA (A1355_17240, A0A177PGG8)
  all-trans-octaprenyl diphosphate + 4-hydroxybenzoate = 4-hydroxy-3-(all-trans-octaprenyl)benzoate + diphosphate [RHEA:27782]
Member: 2-methoxy-6-polyprenyl-1,4-benzoquinol methylase (EC 2.1.1.201); demethylmenaquinone methyltransferase (EC 2.1.1.163). Genes: ubiE (A1355_17750, A0A177PFP7)
  a 2-methoxy-6-(all-trans-polyprenyl)benzene-1,4-diol + S-adenosyl-L-methionine = a 5-methoxy-2-methyl-3-(all-trans-polyprenyl)benzene-1,4-diol + S-adenosyl-L-homocysteine + H(+) [RHEA:28286]
  a 2-demethylmenaquinol + S-adenosyl-L-methionine = a menaquinol + S-adenosyl-L-homocysteine + H(+) [RHEA:42640]
Member: 4-hydroxy-3-polyprenylbenzoate decarboxylase (EC 4.1.1.98). Genes: ubiD (A1355_15270, A0A177N308)
  a 4-hydroxy-3-(all-trans-polyprenyl)benzoate + H(+) = a 2-(all-trans-polyprenyl)phenol + CO2 [RHEA:41680]
Member: 3-demethylubiquinol 3-O-methyltransferase (EC 2.1.1.64); 2-polyprenyl-6-hydroxyphenol methylase (EC 2.1.1.222). Genes: ubiG (A1355_03120, A0A177NQJ0)
  a 3-demethylubiquinol + S-adenosyl-L-methionine = a ubiquinol + S-adenosyl-L-homocysteine + H(+) [RHEA:44380]
  a 3-(all-trans-polyprenyl)benzene-1,2-diol + S-adenosyl-L-methionine = a 2-methoxy-6-(all-trans-polyprenyl)phenol + S-adenosyl-L-homocysteine + H(+) [RHEA:31411]
Other members. Genes: ubiK (A1355_14185, A0A177N3Q0), ubiF (A1355_10355, A0A177ND93), A1355_23220 (A0A177NUB2), ubiB (A1355_17760, A0A177PDF0), ubiJ (A1355_17755, A0A177PFT5)
